Organism: Streptomyces luteoverticillatus. Proteins placed by automatic annotation (unreviewed entries).

Sub-pathway: 5-aminolevulinate from L-glutamyl-tRNA(Glu)
Step 1 of 2: glutamyl-tRNA reductase (EC 1.2.1.70). Genes: hemA (EKH77_14655, A0A3S9PIX6)
  (S)-4-amino-5-oxopentanoate + tRNA(Glu) + NADP(+) = L-glutamyl-tRNA(Glu) + NADPH + H(+) [RHEA:12344]
Step 2 of 2: glutamate-1-semialdehyde 2,1-aminomutase (EC 5.4.3.8). Genes: hemL (EKH77_14580, A0A3Q9FWF7)
  (S)-4-amino-5-oxopentanoate = 5-aminolevulinate [RHEA:14265]

Sub-pathway: 5-aminolevulinate from glycine
Step 1 of 1: 5-aminolevulinate synthase (EC 2.3.1.37). Genes: hemA (EKH77_01310, A0A3Q9G4M8)
  succinyl-CoA + glycine + H(+) = 5-aminolevulinate + CO2 + CoA [RHEA:12921]

Sub-pathway: coproporphyrinogen-III from 5-aminolevulinate
Step 1 of 4: porphobilinogen synthase (EC 4.2.1.24). Genes: hemB (EKH77_14640, A0A3S9PIZ8)
  2 5-aminolevulinate = porphobilinogen + 2 H2O + H(+) [RHEA:24064]
Step 4 of 4: uroporphyrinogen decarboxylase (EC 4.1.1.37). Genes: hemE (EKH77_24920, A0A3Q9G2H5)
  uroporphyrinogen III + 4 H(+) = coproporphyrinogen III + 4 CO2 [RHEA:19865]

Pathway: protoporphyrin-IX biosynthesis (porphyrin-containing compound metabolism) in Streptomyces luteoverticillatus.
